A KEGG organism pathway
Organism: Coccomyxa subellipsoidea (Eukaryotes > Plants > Green algae > Trebouxiophyceae)
The steps and any description are KEGG's general ones. This genome's genes are matched to them by orthology.

[Reaction sequence 1 (genes listed for only part of it)]
1) (9Z,12Z,15Z)-Octadecatrienoic acid => 13(S)-HPOT. (9Z,12Z,15Z)-Octadecatrienoic acid + Oxygen <=> 13(S)-HPOT (R07869, EC 1.13.11.12). Catalysed by lipoxygenase: COCSUDRAFT_31564, COCSUDRAFT_67878.
2) 13(S)-HPOT => (9Z,15Z)-(13S)-12,13-Epoxyoctadeca-9,11,15-trienoic acid. Reaction R07863. No gene is listed for this step.
3) (9Z,15Z)-(13S)-12,13-Epoxyoctadeca-9,11,15-trienoic acid => (9S,13S,15Z)-12-Oxophyto-10,15-dienoate. Reaction R03402. No gene is listed for this step.
4) (9S,13S,15Z)-12-Oxophyto-10,15-dienoate => (9S,13S,15Z)-12-Oxo-10,11-dihydrophyto-15-enoate. (9S,13S,15Z)-12-Oxo-10,11-dihydrophyto-15-enoate + NADP+ <=> (9S,13S,15Z)-12-Oxophyto-10,15-dienoate + NADPH + H+ (R03401, EC 1.3.1.42). Catalysed by 12-oxophytodienoic acid reductase: COCSUDRAFT_25019, COCSUDRAFT_54132.
5) (9S,13S,15Z)-12-Oxo-10,11-dihydrophyto-15-enoate => OPC8-CoA. Reaction R07887. No gene is listed for this step.
6) OPC8-CoA => trans-2-Enoyl-OPC8-CoA. OPC8-CoA + FAD <=> trans-2-Enoyl-OPC8-CoA + FADH2 (R07888, EC 1.3.3.6). Catalysed by acyl-CoA oxidase: COCSUDRAFT_37437, COCSUDRAFT_52469, COCSUDRAFT_54075, COCSUDRAFT_61996, COCSUDRAFT_66324.
7) trans-2-Enoyl-OPC8-CoA => 3-Oxo-OPC8-CoA. 3-Hydroxy-OPC8-CoA <=> trans-2-Enoyl-OPC8-CoA + H2O (R07889, EC 4.2.1.17). Catalysed by enoyl-CoA hydratase/3-hydroxyacyl-CoA dehydrogenase: COCSUDRAFT_54823. Alternatively: 3-Hydroxy-OPC8-CoA + NAD+ <=> 3-Oxo-OPC8-CoA + NADH + H+ (R07890, EC 1.1.1.211, 1.1.1.35). Catalysed by enoyl-CoA hydratase/3-hydroxyacyl-CoA dehydrogenase: COCSUDRAFT_54823.
8) 3-Oxo-OPC8-CoA => OPC6-CoA. OPC6-CoA + Acetyl-CoA <=> CoA + 3-Oxo-OPC8-CoA (R07891, EC 2.3.1.16). Catalysed by acetyl-CoA acyltransferase 1: COCSUDRAFT_54043.
9) OPC6-CoA => trans-2-Enoyl-OPC6-CoA. OPC6-CoA + FAD <=> trans-2-Enoyl-OPC6-CoA + FADH2 (R07892, EC 1.3.3.6). Catalysed by acyl-CoA oxidase: COCSUDRAFT_37437, COCSUDRAFT_52469, COCSUDRAFT_54075, COCSUDRAFT_61996, COCSUDRAFT_66324.
10) trans-2-Enoyl-OPC6-CoA => 3-Oxo-OPC6-CoA. 3-Hydroxy-OPC6-CoA <=> trans-2-Enoyl-OPC6-CoA + H2O (R07893, EC 4.2.1.17). Catalysed by enoyl-CoA hydratase/3-hydroxyacyl-CoA dehydrogenase: COCSUDRAFT_54823. Alternatively: 3-Hydroxy-OPC6-CoA + NAD+ <=> 3-Oxo-OPC6-CoA + NADH + H+ (R07894, EC 1.1.1.211, 1.1.1.35). Catalysed by enoyl-CoA hydratase/3-hydroxyacyl-CoA dehydrogenase: COCSUDRAFT_54823.
11) 3-Oxo-OPC6-CoA => OPC4-CoA. OPC4-CoA + Acetyl-CoA <=> CoA + 3-Oxo-OPC6-CoA (R07895, EC 2.3.1.16). Catalysed by acetyl-CoA acyltransferase 1: COCSUDRAFT_54043.
12) OPC4-CoA => trans-2-Enoyl-OPC4-CoA. OPC4-CoA + FAD <=> trans-2-Enoyl-OPC4-CoA + FADH2 (R07896, EC 1.3.3.6). Catalysed by acyl-CoA oxidase: COCSUDRAFT_37437, COCSUDRAFT_52469, COCSUDRAFT_54075, COCSUDRAFT_61996, COCSUDRAFT_66324.
13) trans-2-Enoyl-OPC4-CoA => 3-Oxo-OPC4-CoA. 3-Hydroxy-OPC4-CoA <=> trans-2-Enoyl-OPC4-CoA + H2O (R07897, EC 4.2.1.17). Catalysed by enoyl-CoA hydratase/3-hydroxyacyl-CoA dehydrogenase: COCSUDRAFT_54823. Alternatively: 3-Hydroxy-OPC4-CoA + NAD+ <=> 3-Oxo-OPC4-CoA + NADH + H+ (R07898, EC 1.1.1.211, 1.1.1.35). Catalysed by enoyl-CoA hydratase/3-hydroxyacyl-CoA dehydrogenase: COCSUDRAFT_54823.
14) 3-Oxo-OPC4-CoA => (+)-7-Isojasmonic acid CoA. (+)-7-Isojasmonic acid CoA + Acetyl-CoA <=> CoA + 3-Oxo-OPC4-CoA (R07899, EC 2.3.1.16). Catalysed by acetyl-CoA acyltransferase 1: COCSUDRAFT_54043.
15) (+)-7-Isojasmonic acid CoA => (+)-7-Isojasmonic acid. Reaction R07902. No gene is listed for this step.

[Further reactions]
- (9Z,12Z,15Z)-Octadecatrienoic acid => 9(S)-HPOT. (9Z,12Z,15Z)-Octadecatrienoic acid + Oxygen <=> 9(S)-HPOT (R07864, EC 1.13.11.12). Catalysed by lipoxygenase: COCSUDRAFT_31564, COCSUDRAFT_67878.
- Phosphatidylcholine => (9Z,12Z,15Z)-Octadecatrienoic acid. Phosphatidylcholine + H2O <=> 1-Acyl-sn-glycero-3-phosphocholine + (9Z,12Z,15Z)-Octadecatrienoic acid (R07859, EC 3.1.1.4). Catalysed by TAG lipase / steryl ester hydrolase / phospholipase A2 / LPA acyltransferase: COCSUDRAFT_20497.

The pathway described above: alpha-Linolenic acid metabolism - Coccomyxa subellipsoidea
KEGG pathway csl00592
Class: Metabolism > Lipid metabolism
